One subsystem of EMBL GEMs Capnocytophaga cynodegmi DSM 19736 E6447, a genome-scale metabolic model of Capnocytophaga cynodegmi DSM 19736 E6447: 3 reactions and 3 genes.
The model file names no subsystems; reactions are grouped by the subsystem or pathway that their identifiers have in BiGG, VMH, KEGG or MetaCyc, so a group may be only a fragment of its pathway.

1. Oxygen Independent coproporphyrinogen-III oxidase
   2 S-Adenosyl-L-methionine + Coproporphyrinogen III + 2 NADPH + 2 Ferredoxin (oxidized form 4:2) → 2 CO2 + 2 5'-Deoxyadenosine + 2 H+ + 2 L-Methionine + 2 NADP+ + Protoporphyrinogen IX + 2 Ferredoxin (reduced form 4:2)  (cytosol)
   Genes: WP_081615884.1

2. Protoporphyrinogen oxidase (anaerobic, menaquinone)
   3 Menaquinone 8 + Protoporphyrinogen IX → 3 Menaquinol 8 + Protoporphyrin  (cytosol)
   Genes: WP_018280179.1

3. Phosphopantothenate-cysteine ligase, EC 6.3.2.5
   D-4'-Phosphopantothenate + CTP + L-Cysteine → N-((R)-4-Phosphopantothenoyl)-L-cysteine + CDP + H+ + Phosphate  (cytosol)
   Genes: WP_018278459.1

Genes: WP_081615884.1, WP_018278459.1, WP_018280179.1

Subsystem: Vitamins and Cofactor Biosynthesis